Organism: Glycine max
Source: MapMan bin assignment (MapMan store resource 533)

Genes assigned to this bin (2):
- LOC100776956 (probable jasmonic acid carboxyl methyltransferase 2)
- LOC100819585 (probable jasmonic acid carboxyl methyltransferase 2)

MapMan bin: Phytohormone action > jasmonic acid > conjugation and degradation > SAM-dependent carboxyl methyltransferase (JMT)
Identifier: 11.7.3.1
Parent bin: Phytohormone action > jasmonic acid > conjugation and degradation
